MapMan bin: Cell cycle organisation > cytokinesis > phragmoplast disassembly > Katanin ATP-dependent microtubule severing complex > catalytic component
Species: Musa acuminata
Database: MapMan bin assignment (PLAZA 5.0)
Identifier: 13.4.4.2.1
Parent bin: Cell cycle organisation > cytokinesis > phragmoplast disassembly > Katanin ATP-dependent microtubule severing complex

Genes assigned to this bin (1):
- Ma04_g00770
